Other glycan degradation - Klebsiella quasipneumoniae
KEGG pathway kqu00511
Organism: Klebsiella quasipneumoniae (Prokaryotes > Bacteria > Enterobacteria > Klebsiella)
Derived from the reference map by orthology, which does not show that the pathway is active here.
Class: Metabolism > Glycan biosynthesis and metabolism

Genes:
- lacZ (AVR78_17175): beta-D-galactosidase [K01190; EC 3.2.1.23]
- AVR78_16030: glycoside hydrolase [K01192; EC 3.2.1.25]
